L-isoleucine biosynthesis in Bifidobacterium reuteri DSM 23975

Class: Amino-acid biosynthesis. Proteins placed by automatic annotation (unreviewed entries).

Sub-pathway: 2-oxobutanoate from L-threonine
Step 1 of 1: threonine ammonia-lyase (EC 4.3.1.19). Genes: BREU_2062 (A0A087CK47)
  L-threonine = 2-oxobutanoate + NH4(+) [RHEA:22108]

Sub-pathway: L-isoleucine from 2-oxobutanoate
Step 1 of 4: acetolactate synthase (EC 2.2.1.6). Genes: BREU_1816 (A0A087CNT3), BREU_1817 (A0A087CNT4)
  2 pyruvate + H(+) = (2S)-2-acetolactate + CO2 [RHEA:25249]
Step 2 of 4: ketol-acid reductoisomerase (NADP(+)) (EC 1.1.1.86); ketol-acid reductoisomerase [NAD(P)(+)] (EC 1.1.1.383). Genes: ilvC (BREU_0336, A0A087CY86), ilvC (BREU_0337, A0A087CY87)
  (2R)-2,3-dihydroxy-3-methylbutanoate + NADP(+) = (2S)-2-acetolactate + NADPH + H(+) [RHEA:22068]
  (2R,3R)-2,3-dihydroxy-3-methylpentanoate + NADP(+) = (S)-2-ethyl-2-hydroxy-3-oxobutanoate + NADPH + H(+) [RHEA:13493]
Step 3 of 4: dihydroxy-acid dehydratase (EC 4.2.1.9). Genes: ilvD (BREU_0911, A0A087CR33)
  (2R)-2,3-dihydroxy-3-methylbutanoate = 3-methyl-2-oxobutanoate + H2O [RHEA:24809]
  (2R,3R)-2,3-dihydroxy-3-methylpentanoate = (S)-3-methyl-2-oxopentanoate + H2O [RHEA:27694]
Step 4 of 4: branched-chain-amino-acid transaminase (EC 2.6.1.42). Genes: BREU_0129 (A0A087CV08)
  L-leucine + 2-oxoglutarate = 4-methyl-2-oxopentanoate + L-glutamate [RHEA:18321]
  L-valine + 2-oxoglutarate = 3-methyl-2-oxobutanoate + L-glutamate [RHEA:24813]
  L-isoleucine + 2-oxoglutarate = (S)-3-methyl-2-oxopentanoate + L-glutamate [RHEA:24801]
